Fatty acid beta-oxidation in Polyporus arcularius HHB13444

Class: Lipid metabolism. Proteins placed by automatic annotation (unreviewed entries).

Other members. Genes: K466DRAFT_590338 (A0A5C3NYZ4), K466DRAFT_597429 (A0A5C3PNI6)
